LPS lipid A biosynthesis in Arenimonas caeni

Class: Bacterial outer membrane biogenesis. Proteins placed by automatic annotation (unreviewed entries).

Member: glucosamine-1-phosphate N-acetyltransferase (EC 2.3.1.157); UDP-N-acetylglucosamine diphosphorylase (EC 2.7.7.23). Genes: glmU (C6N40_11490, A0A2P6M6W9)
  alpha-D-glucosamine 1-phosphate + acetyl-CoA = N-acetyl-alpha-D-glucosamine 1-phosphate + CoA + H(+) [RHEA:13725]
  N-acetyl-alpha-D-glucosamine 1-phosphate + UTP + H(+) = UDP-N-acetyl-alpha-D-glucosamine + diphosphate [RHEA:13509]
Member: UDP-3-O-(3-hydroxymyristoyl)glucosamine N-acyltransferase (EC 2.3.1.191). Genes: lpxD (C6N40_05915, A0A2P6M9S4)
  a UDP-3-O-[(3R)-3-hydroxyacyl]-alpha-D-glucosamine + a (3R)-hydroxyacyl-[ACP] = a UDP-2-N,3-O-bis[(3R)-3-hydroxyacyl]-alpha-D-glucosamine + holo-[ACP] + H(+) [RHEA:53836]
Member: lipid-A-disaccharide synthase (EC 2.4.1.182). Genes: lpxB (C6N40_05900, A0A2P6M9S0)
  a lipid X + a UDP-2-N,3-O-bis[(3R)-3-hydroxyacyl]-alpha-D-glucosamine = a lipid A disaccharide + UDP + H(+) [RHEA:67828]
